Cyanoamino acid metabolism - Listeria ivanovii subsp. ivanovii PAM 55
KEGG pathway liv00460
Organism: Listeria ivanovii subsp. ivanovii PAM 55 (Prokaryotes > Bacteria > Bacilli > Listeria)
Derived from the reference map by orthology, which does not show that the pathway is active here.
Class: Metabolism > Metabolism of other amino acids

Reactions
* L-Asparagine => L-Aspartate. L-Asparagine + H2O <=> L-Aspartate + Ammonia (R00485, EC 3.5.1.1). Catalysed by L-asparaginase: LIV_1920.
* Dhurrin => (S)-4-Hydroxymandelonitrile. Dhurrin + H2O <=> (S)-4-Hydroxymandelonitrile + beta-D-Glucose (R10035, EC 3.2.1.21). Catalysed by beta-glucosidase: LIV_1571, LIV_1705; beta-glucosidase: LIV_0301.
* Glycine <=> L-Serine. 5,10-Methylenetetrahydrofolate + Glycine + H2O <=> Tetrahydrofolate + L-Serine (R00945, EC 2.1.2.1). Catalysed by glycine hydroxymethyltransferase: glyA (LIV_2449).
* Prunasin => Mandelonitrile. Prunasin + H2O <=> Mandelonitrile + D-Glucose (R02558, EC 3.2.1.21). Catalysed by beta-glucosidase: LIV_1571, LIV_1705; beta-glucosidase: LIV_0301.
* Amygdalin => Prunasin. Prunasin + D-Glucose <=> Amygdalin + H2O (R02985, EC 3.2.1.21). Catalysed by beta-glucosidase: LIV_1571, LIV_1705; beta-glucosidase: LIV_0301.
* Lotaustralin => (2R)-2-Hydroxy-2-methylbutanenitrile. Lotaustralin + H2O <=> (2R)-2-Hydroxy-2-methylbutanenitrile + beta-D-Glucose (R10039, EC 3.2.1.21). Catalysed by beta-glucosidase: LIV_1571, LIV_1705; beta-glucosidase: LIV_0301.
* Linamarin => Acetone cyanohydrin. Linamarin + H2O <=> Acetone cyanohydrin + beta-D-Glucose (R10040, EC 3.2.1.21). Catalysed by beta-glucosidase: LIV_1571, LIV_1705; beta-glucosidase: LIV_0301.
